A KEGG organism pathway
Organism: Marilutibacter alkalisoli (Prokaryotes > Bacteria > other Gammaproteobacteria > Marilutibacter)
Projected from a reference pathway through KEGG orthologs, so not all of it need apply to this organism.

Genes:
  FKV23_06705: NADH-quinone oxidoreductase subunit
  FKV23_06710: NADH-quinone oxidoreductase subunit
  FKV23_06715: NADH-quinone oxidoreductase subunit

The pathway described above: Oxidative phosphorylation - Marilutibacter alkalisoli
KEGG pathway lyj00190
Class: Metabolism > Energy metabolism

Modules complete in this genome:
  Cytochrome c oxidase, cbb3-type (M00156)
  Cytochrome bd ubiquinol oxidase (M00153)
  NADH:quinone oxidoreductase, prokaryotes (M00144)
  Succinate dehydrogenase, prokaryotes (M00149)
  Cytochrome bc1 complex respiratory unit (M00151)
  Cytochrome c oxidase, prokaryotes (M00155)
  Cytochrome o ubiquinol oxidase (M00417)
  F-type ATPase, prokaryotes and chloroplasts (M00157)
